Gut microbiome atlas model msp_1383c: Fructose and mannose metabolism
Organism: unclassified Lachnoclostridium (metagenomic species pangenome msp_1383c)
7 reactions.
The model file names no subsystems; reactions are grouped by the subsystem or pathway that their identifiers have in BiGG, VMH, KEGG or MetaCyc, so a group may be only a fragment of its pathway.

1. D-Glucitol:NAD+ 2-oxidoreductase, EC 1.1.1.14, 1.1.1.15
   NAD + Sorbitol <=> NADH + H+ + D-Fructose  (cytosol)

2. Protein-N(pai)-phosphohistidine:sugar N(pai)-phosphotransferase, EC 2.7.1.69
   H+ + D-Fructose + Protein N-pros-phosphohistidine => D-fructose-1-phosphate + Protein histidine  (cytosol)

3. D-Fructose 1-phosphate D-glyceraldehyde-3-phosphate-lyase, EC 4.1.2.13
   D-fructose-1-phosphate => Glycerone-phosphate + D-Glyceraldehyde  (cytosol)

4. ATP:L-rhamnulose 1-phosphotransferase, EC 2.7.1.5
   ATP + L-Rhamnulose <=> ADP + L-Rhamnulose 1-phosphate  (cytosol)

5. ATP:L-fuculose 1-phosphotransferase, EC 2.7.1.51
   ATP + L-Fuculose => ADP + L-Fuculose1-phosphate  (cytosol)

6. Protein-N(pai)-phosphohistidine:sugar N(pai)-phosphotransferase, EC 2.7.1.69
   H+ + D-Mannose + Protein N-pros-phosphohistidine => D-mannose-6-phosphate + Protein histidine  (cytosol)

7. Protein-N(pai)-phosphohistidine:sugar N(pai)-phosphotransferase, EC 2.7.1.69
   H+ + L-Sorbose + Protein N-pros-phosphohistidine => L-Sorbose 1P + Protein histidine  (cytosol)